Glycerophospholipid metabolism - Vespa crabro (European hornet)
KEGG pathway vcrb00564
Organism: Vespa crabro (European hornet) (Eukaryotes > Animals > Insects > Hymenoptera)
Derived from the reference map by orthology, which does not show that the pathway is active here.
Class: Metabolism > Lipid metabolism

## Reactions
CDP-choline => Phosphatidylcholine. CDP-choline + 1,2-Diacyl-sn-glycerol <=> CMP + Phosphatidylcholine (R01321, EC 2.7.8.2). Catalysed by choline/ethanolamine phosphotransferase: bbc (124422950).
CDP-ethanolamine => Phosphatidylethanolamine. CDP-ethanolamine + 1,2-Diacyl-sn-glycerol <=> CMP + Phosphatidylethanolamine (R02057, EC 2.7.8.1). Catalysed by choline/ethanolamine phosphotransferase: bbc.
Phosphatidate => 1,2-Diacyl-sn-glycerol. Phosphatidate + H2O <=> 1,2-Diacyl-sn-glycerol + Orthophosphate (R02239, EC 3.1.3.4). Catalysed by phospholipid phosphatase: 124425129, wun (124427136); phosphatidate phosphatase LPIN: Lpin (124426358); diacylglycerol diphosphate phosphatase / phosphatidate phosphatase: 124421997.
1,2-Diacyl-sn-glycerol => Phosphatidate. ATP + 1,2-Diacyl-sn-glycerol <=> ADP + Phosphatidate (R02240, EC 2.7.1.107). Catalysed by diacylglycerol kinase (ATP): Dgk (124424371), Dgkepsilon (124425206), 124430357, rdgA (124431052).
sn-Glycerol 3-phosphate <=> Glycerone phosphate. sn-Glycerol 3-phosphate + NAD+ <=> Glycerone phosphate + NADH + H+ (R00842, EC 1.1.1.8). Catalysed by glycerol-3-phosphate dehydrogenase (NAD+): Gpdh1 (124421523), 124422148.
Glycerone phosphate => Acylglycerone phosphate. Acyl-CoA + Glycerone phosphate <=> CoA + Acylglycerone phosphate (R01013, EC 2.3.1.42). Catalysed by glyceronephosphate O-acyltransferase: Dhap-at (124421692).
1-Acyl-sn-glycerol 3-phosphate => Phosphatidate. Phosphatidate + CoA <=> 1-Acyl-sn-glycerol 3-phosphate + Acyl-CoA (R02241, EC 2.3.1.51). Catalysed by lysophosphatidate acyltransferase: Agpat1 (124423309); lysocardiolipin and lysophospholipid acyltransferase: 124424042; lysophospholipid acyltransferase 1/2: oys (124431078); lysophosphatidic acid acyltransferase / lysophosphatidylinositol acyltransferase: 124421607.
sn-Glycerol 3-phosphate <=> Glycerone phosphate. sn-Glycerol 3-phosphate + FAD <=> Glycerone phosphate + FADH2 (R00848, EC 1.1.5.3). Catalysed by glycerol-3-phosphate dehydrogenase: Gpo1 (124423379).
sn-Glycerol 3-phosphate => 1-Acyl-sn-glycerol 3-phosphate. sn-Glycerol 3-phosphate + Acyl-CoA <=> 1-Acyl-sn-glycerol 3-phosphate + CoA (R00851, EC 2.3.1.15). Catalysed by glycerol-3-phosphate O-acyltransferase 1/2: mino (124431639); glycerol-3-phosphate O-acyltransferase 3/4: Gpat4 (124427080).
Phosphatidylethanolamine => Ethanolamine phosphate + 1,2-Diacyl-sn-glycerol. Phosphatidylethanolamine + H2O <=> 1,2-Diacyl-sn-glycerol + Ethanolamine phosphate (R02052, EC 3.1.4.62). Catalysed by ceramide phosphoethanolamine synthase / phosphatidylethanolamine phospholipase C: SMSr (124425715).
1-Acyl-sn-glycero-3-phosphoethanolamine => Phosphatidylethanolamine. Phosphatidylethanolamine + CoA <=> 1-Acyl-sn-glycero-3-phosphoethanolamine + Acyl-CoA (R04480, EC 2.3.1.23). Catalysed by lysophospholipid acyltransferase 1/2: oys.
Monolysocardiolipin => Cardiolipin. Acyl-CoA + Monolysocardiolipin <=> CoA + Cardiolipin (R09037, EC 2.3.1.-). Catalysed by lysocardiolipin and lysophospholipid acyltransferase: 124424042.
1-Acylglycerophosphoinositol => 1-Phosphatidyl-D-myo-inositol. Acyl-CoA + 1-Acylglycerophosphoinositol <=> CoA + 1-Phosphatidyl-D-myo-inositol (R09034, EC 2.3.1.-). Catalysed by lysocardiolipin and lysophospholipid acyltransferase: 124424042; lysophosphatidic acid acyltransferase / lysophosphatidylinositol acyltransferase: 124421607.
1-Acyl-sn-glycero-3-phosphoserine => Phosphatidylserine. Acyl-CoA + 1-Acyl-sn-glycero-3-phosphoserine <=> CoA + Phosphatidylserine (R09035, EC 2.3.1.-). Catalysed by lysophospholipid acyltransferase 1/2: oys.
1-Acyl-sn-glycero-3-phosphoglycerol => Phosphatidylglycerol. Acyl-CoA + 1-Acyl-sn-glycero-3-phosphoglycerol <=> CoA + Phosphatidylglycerol (R09036, EC 2.3.1.-). Catalysed by lysocardiolipin and lysophospholipid acyltransferase: 124424042.

## Modules complete in this genome
Phosphatidylcholine (PC) biosynthesis, choline => PC (M00090)
Phosphatidylethanolamine (PE) biosynthesis, ethanolamine => PE (M00092)
